Organism: Cicer arietinum
Source: PlantRegMap
Method: promoter scan with the factor's binding motif, no further support

Genes with the motif in their promoter (245):
LOC101488246, LOC101488679, LOC101488699, LOC101488752, LOC101488761, LOC101488866, LOC101489010, LOC101489328, LOC101489405, LOC101489838, LOC101489971, LOC101490102, LOC101490104, LOC101490155, LOC101490283, LOC101490350, LOC101490604, LOC101490717, LOC101490949, LOC101490971, LOC101491031, LOC101491097, LOC101491393, LOC101491409, LOC101491450,
LOC101491631, LOC101491642, LOC101491721, LOC101491957, LOC101492111, LOC101492133, LOC101492662, LOC101493021, LOC101493139, LOC101493595, LOC101493801, LOC101494220, LOC101494283, LOC101494303, LOC101494440, LOC101494489, LOC101494722, LOC101494731, LOC101494967, LOC101494984, LOC101495137, LOC101495179, LOC101495189, LOC101495243, LOC101495505,
LOC101495618, LOC101495783, LOC101495887, LOC101496126, LOC101496138, LOC101496269, LOC101496294, LOC101496302, LOC101496392, LOC101496656, LOC101496724, LOC101496737, LOC101496778, LOC101496958, LOC101497039, LOC101497063, LOC101497097, LOC101497212, LOC101497226, LOC101497263, LOC101497301, LOC101497796, LOC101497809, LOC101497827, LOC101497838,
LOC101497855, LOC101497962, LOC101498062, LOC101498166, LOC101498665, LOC101499103, LOC101499132, LOC101499460, LOC101499489, LOC101499799, LOC101499887, LOC101500117, LOC101500446, LOC101500545, LOC101500647, LOC101500743, LOC101500910, LOC101501081, LOC101501152, LOC101501214, LOC101501265, LOC101501501, LOC101501703, LOC101501751, LOC101501872,
LOC101502108, LOC101502326, LOC101502500, LOC101502705, LOC101502831, LOC101503274, LOC101503502, LOC101503679, LOC101503691, LOC101503700, LOC101503721, LOC101503977, LOC101503985, LOC101504492, LOC101504935, LOC101504994, LOC101505244, LOC101505255, LOC101505429, LOC101505621, LOC101505637, LOC101505981, LOC101505988, LOC101506071, LOC101506152,
LOC101506159, LOC101506170, LOC101506311, LOC101506315, LOC101506458, LOC101506616, LOC101506893, LOC101506896, LOC101506921, LOC101506959, LOC101507002, LOC101507027, LOC101507072, LOC101507078, LOC101507231, LOC101507366, LOC101507378, LOC101507450, LOC101507692, LOC101507826, LOC101507847, LOC101507862, LOC101507904, LOC101507933, LOC101507934,
LOC101508346, LOC101508373, LOC101508506, LOC101508573, LOC101508737, LOC101508862, LOC101508893, LOC101508928, LOC101509121, LOC101509315, LOC101509316, LOC101509318, LOC101509380, LOC101509401, LOC101509470, LOC101509724, LOC101509734, LOC101509925, LOC101509941, LOC101510059, LOC101510098, LOC101510175, LOC101510210, LOC101510290, LOC101510474,
LOC101510694, LOC101510917, LOC101510995, LOC101511104, LOC101511160, LOC101511586, LOC101511714, LOC101511910, LOC101512112, LOC101512420, LOC101512665, LOC101512666, LOC101512825, LOC101512876, LOC101512902, LOC101513030, LOC101513035, LOC101513041, LOC101513203, LOC101513235, LOC101513299, LOC101513309, LOC101513323, LOC101513578, LOC101513653,
LOC101513714, LOC101513983, LOC101514206, LOC101514240, LOC101514277, LOC101514477, LOC101514482, LOC101514496, LOC101514800, LOC101514822, LOC101514901, LOC101514914, LOC101515027, LOC101515054, LOC101515313, LOC101515524, LOC101515530, LOC101515720, LOC101515766, LOC105851097, LOC105851136, LOC105851267, LOC105851467, LOC105851475, LOC105851490,
LOC105851524, LOC105851836, LOC105851874, LOC105851880, LOC105851909, LOC105852101, LOC105852102, LOC105852289, LOC105852293, LOC105852306, LOC105852316, LOC105852327, LOC105852348, LOC105852371, LOC105852428, LOC105852468, LOC105852614, TRNAF-GAA, TRNAP-CGG, TRNAT-UGU

Regulon: LOC101491712 targets
Product: transcription factor KUA1
